Histidine metabolism - Hominenteromicrobium mulieris
KEGG pathway hmb00340
Organism: Hominenteromicrobium mulieris (Prokaryotes > Bacteria > Clostridia > Hominenteromicrobium)
Genes are placed on KEGG's reference pathway by orthology. The organism may not use every step.
Only part of this genome's gene assignments is listed here.
Class: Metabolism > Amino acid metabolism

[Histidine biosynthesis, PRPP => histidine (module M00026, partly present)]
(1) 5-Phospho-alpha-D-ribose 1-diphosphate <=> 1-(5-Phospho-D-ribosyl)-ATP. 1-(5-Phospho-D-ribosyl)-ATP + Diphosphate <=> ATP + 5-Phospho-alpha-D-ribose 1-diphosphate (R01071, EC 2.4.2.17). Catalysed by ATP phosphoribosyltransferase: hisG (ACI0CA_11635); ATP phosphoribosyltransferase regulatory subunit: hisZ (ACI0CA_11640).
(2) 1-(5-Phospho-D-ribosyl)-ATP => Phosphoribosyl-AMP. 1-(5-Phospho-D-ribosyl)-ATP + H2O <=> Phosphoribosyl-AMP + Diphosphate (R04035, EC 3.6.1.31). Catalysed by phosphoribosyl-ATP pyrophosphohydrolase: hisE (ACI0CA_11610).
(3) Phosphoribosyl-AMP => 5-(5-Phospho-D-ribosylaminoformimino)-1-(5-phosphoribosyl)-imidazole-4-carboxamide. Reaction R04037.
(4) 5-(5-Phospho-D-ribosylaminoformimino)-1-(5-phosphoribosyl)-imidazole-4-carboxamide <=> N-(5'-Phospho-D-1'-ribulosylformimino)-5-amino-1-(5''-phospho-D-ribosyl)-4-imidazolecarboxamide (R04640, EC 5.3.1.16). Catalysed by phosphoribosylformimino-5-aminoimidazole carboxamide ribotide isomerase: hisA (ACI0CA_11615).
(5) N-(5'-Phospho-D-1'-ribulosylformimino)-5-amino-1-(5''-phospho-D-ribosyl)-4-imidazolecarboxamide => D-erythro-1-(Imidazol-4-yl)glycerol 3-phosphate. N-(5'-Phospho-D-1'-ribulosylformimino)-5-amino-1-(5''-phospho-D-ribosyl)-4-imidazolecarboxamide + L-Glutamine <=> D-erythro-1-(Imidazol-4-yl)glycerol 3-phosphate + 1-(5'-Phosphoribosyl)-5-amino-4-imidazolecarboxamide + L-Glutamate (R04558, EC 4.3.2.10). Catalysed by imidazole glycerol-phosphate synthase subunit HisF: hisF (ACI0CA_11375); imidazole glycerol-phosphate synthase subunit HisH: hisH (ACI0CA_11380).
(6) D-erythro-1-(Imidazol-4-yl)glycerol 3-phosphate => 3-(Imidazol-4-yl)-2-oxopropyl phosphate. Reaction R03457.
(7) 3-(Imidazol-4-yl)-2-oxopropyl phosphate <=> L-Histidinol phosphate. Reaction R03243.
(8) L-Histidinol phosphate => L-Histidinol. Reaction R03013.
(9) L-Histidinol => L-Histidinal. L-Histidinol + NAD+ <=> L-Histidinal + NADH + H+ (R03012, EC 1.1.1.23). Catalysed by histidinol dehydrogenase: hisD (ACI0CA_11630).
(10) L-Histidinal => L-Histidine. L-Histidinal + H2O + NAD+ <=> L-Histidine + NADH + H+ (R01163, EC 1.1.1.23). Catalysed by histidinol dehydrogenase: hisD.
